Pyridoxal 5'-phosphate biosynthesis in Streptomyces spinoverrucosus

Class: Cofactor biosynthesis. Proteins placed by automatic annotation (unreviewed entries).

Member: pyridoxal 5'-phosphate synthase (glutamine hydrolyzing) (EC 4.3.3.6). Genes: pdxS (SSP24_22600, A0A4Y3VEB6)
  aldehydo-D-ribose 5-phosphate + D-glyceraldehyde 3-phosphate + L-glutamine = pyridoxal 5'-phosphate + L-glutamate + phosphate + 3 H2O + H(+) [RHEA:31507]
Member: pyridoxal 5'-phosphate synthase (glutamine hydrolyzing) (EC 4.3.3.6); glutaminase (EC 3.5.1.2). Genes: pdxT (SSP24_22610, A0A4Y3VHV5)
  aldehydo-D-ribose 5-phosphate + D-glyceraldehyde 3-phosphate + L-glutamine = pyridoxal 5'-phosphate + L-glutamate + phosphate + 3 H2O + H(+) [RHEA:31507]
  L-glutamine + H2O = L-glutamate + NH4(+) [RHEA:15889]
